MapMan bin: Coenzyme metabolism > iron-sulfur cluster assembly machinery > plastidial SUF system > transfer phase
Species: Ananas comosus
Database: MapMan bin assignment (PLAZA 5.0)
Identifier: 7.11.1.2
Parent bin: Coenzyme metabolism > iron-sulfur cluster assembly machinery > plastidial SUF system
Child terms with annotated genes: Coenzyme metabolism > iron-sulfur cluster assembly machinery > plastidial SUF system > transfer phase > scaffold protein (SUF-A) (2); Coenzyme metabolism > iron-sulfur cluster assembly machinery > plastidial SUF system > transfer phase > scaffold protein (NFU1/2/3) (3); Coenzyme metabolism > iron-sulfur cluster assembly machinery > plastidial SUF system > transfer phase > scaffold protein (HCF101) (1); Coenzyme metabolism > iron-sulfur cluster assembly machinery > plastidial SUF system > transfer phase > redox-dependent regulator (BolA4) (1); Coenzyme metabolism > iron-sulfur cluster assembly machinery > plastidial SUF system > transfer phase > redox-dependent regulator (BolA2) (1)

Coenzyme metabolism > iron-sulfur cluster assembly machinery > plastidial SUF system > transfer phase > scaffold protein (SUF-A) (2):
- Aco014374
- Aco026086

Coenzyme metabolism > iron-sulfur cluster assembly machinery > plastidial SUF system > transfer phase > scaffold protein (NFU1/2/3) (3):
- Aco001749
- Aco022753
- LOC109723079 (nifU-like protein 2, chloroplastic)

Coenzyme metabolism > iron-sulfur cluster assembly machinery > plastidial SUF system > transfer phase > scaffold protein (HCF101) (1):
Aco005939

Coenzyme metabolism > iron-sulfur cluster assembly machinery > plastidial SUF system > transfer phase > redox-dependent regulator (BolA4) (1):
LOC109707038

Coenzyme metabolism > iron-sulfur cluster assembly machinery > plastidial SUF system > transfer phase > redox-dependent regulator (BolA2) (1):
Aco019777
